One subsystem of EMBL GEMs Coleofasciculus chthonoplastes PCC 7420, a genome-scale metabolic model of Coleofasciculus chthonoplastes PCC 7420: 5 reactions and 2 genes.
The model file names no subsystems; reactions are grouped by the subsystem or pathway that their identifiers have in BiGG, VMH, KEGG or MetaCyc, so a group may be only a fragment of its pathway.

1. 6-phospho-beta-galactosidase
   H2O + Lactose-6-phosphate => D-Glucose + D-Galactose 6-phosphate  (cytosol)
   Genes: WP_063712037.1

2. Galactose-6-phosphate isomerase
   D-Galactose 6-phosphate <=> D-Tagatose 6-phosphate  (cytosol)

3. Galactose 1 phosphate uridylyltransferase, EC 2.7.7.64
   Alpha-D-Galactose 1-phosphate + H+ + UTP <=> Diphosphate + UDPgalactose  (cytosol)
   Genes: WP_006102606.1

4. Beta-glucuronidase (tryptophanyl)
   H2O + Tryptophanyl-beta-D-glucuronide => D-Glucuronate + H+ + L-Tryptophan  (cytosol)

5. Glucuronosyltransferase (tryptophanyl)
   L-Tryptophan + UDP-D-glucuronate <=> UDP + Tryptophanyl-beta-D-glucuronide  (cytosol)

Genes: WP_063712037.1, WP_006102606.1

Subsystem: Galactose metabolism